Pathway: Protein export - Bartonella harrusi
KEGG pathway bhar03060
Organism: Bartonella harrusi (Prokaryotes > Bacteria > Alphaproteobacteria > Bartonella)
Genes are placed on KEGG's reference pathway by orthology. The organism may not use every step.
Only part of this genome's gene assignments is listed here.
Class: Genetic Information Processing > Folding, sorting and degradation

[Genes]
  ffs (NMK50_00790): signal recognition particle 4.5S RNA [K01983]
  secA (NMK50_00610): preprotein translocase subunit SecA [K03070; EC 7.4.2.8]
  secB (NMK50_10315): preprotein translocase subunit SecB [K03071]
  secE (NMK50_02030): preprotein translocase subunit SecE [K03073]
  secG (NMK50_01850): preprotein translocase subunit SecG [K03075]
  secY (NMK50_02965): preprotein translocase subunit SecY [K03076]
  lepB (NMK50_02515): signal peptidase I [K03100; EC 3.4.21.89]
  lspA (NMK50_09855): signal peptidase II [K03101; EC 3.4.23.36]
  ffh (NMK50_09465): signal recognition particle subunit SRP54 [K03106; EC 3.6.5.4]
  ftsY (NMK50_09760): fused signal recognition particle receptor [K03110]
  tatA (NMK50_04365): sec-independent protein translocase protein TatA [K03116]
  tatC (NMK50_04375): sec-independent protein translocase protein TatC [K03118]
  yajC (NMK50_04395): preprotein translocase subunit YajC [K03210]
  yidC (NMK50_06005): YidC/Oxa1 family membrane protein insertase [K03217]
  secD (NMK50_04985): SecD/SecF fusion protein [K12257]
